Methylglyoxal Metabolism in Streptomyces venezuelae ATCC 15439
Subsystem of EMBL GEMs Streptomyces venezuelae ATCC 15439, a genome-scale metabolic model of Streptomyces venezuelae ATCC 15439. It holds 4 reactions and 8 genes.
The model file names no subsystems; reactions are grouped by the subsystem or pathway that their identifiers have in BiGG, VMH, KEGG or MetaCyc, so a group may be only a fragment of its pathway.

1. Hydroxyacylglutathione hydrolase, EC 3.1.2.6
   H2O + (R)-S-Lactoylglutathione → Reduced glutathione + H+ + D-Lactate  (cytosol)
   Genes: WP_055644555.1 or WP_055646525.1

2. Lacaldehyde reductase (R-propane-1,2-diol forming), EC 1.1.1.77
   H+ + D-Lactaldehyde + NADH ⇌ (R)-Propane-1,2-diol + NAD+  (cytosol)

3. Methylglyoxal synthase, EC 4.2.3.3
   Dihydroxyacetone phosphate → Methylglyoxal + Phosphate  (cytosol)
   Genes: WP_055645500.1 (can also be spontaneous)

4. Aldose reductase (methylglyoxal), EC 1.1.1.-
   H+ + Methylglyoxal + NADPH → Acetol + NADP+  (cytosol)
   Genes: WP_055639311.1 or WP_055641555.1 or WP_055644694.1 or WP_055645553.1 or WP_055645930.1

Genes: WP_055639311.1, WP_055641555.1, WP_055644694.1, WP_055645553.1, WP_055645930.1, WP_055644555.1, WP_055646525.1, WP_055645500.1